Cell Envelope Biosynthesis in Tindallia californiensis APO
Subsystem of EMBL GEMs Tindallia californiensis APO, a genome-scale metabolic model of Tindallia californiensis APO. It holds 98 reactions and 33 genes.
The model file names no subsystems; reactions are grouped by the subsystem or pathway that their identifiers have in BiGG, VMH, KEGG or MetaCyc, so a group may be only a fragment of its pathway.

reaction | equation | compartment | EC | gene rule | PMID
3-oxoacyl-[acyl-carrier-protein] reductase (n-C4:0) | Acetoacetyl-ACP + H+ + NADPH <=> (3R)-3-Hydroxyacyl-[acyl-carrier protein] + NADP+ | cytosol | 1.1.1.100 | WP_093312820.1 | -
3-hydroxyacyl-[acyl-carrier-protein] dehydratase (n-C4:0) | (3R)-3-Hydroxyacyl-[acyl-carrier protein] => But-2-enoyl-[acyl-carrier protein] + H2O | cytosol | 4.2.1.58 | WP_093312825.1 | -
Enoyl-[acyl-carrier-protein] reductase (NADH) (n-C4:0) | But-2-enoyl-[acyl-carrier protein] + H+ + NADH => Butyryl-ACP (n-C4:0ACP) + NAD+ | cytosol | 2.3.1.- | WP_093312822.1 | -
3-oxoacyl-[acyl-carrier-protein] synthase (n-C6:0) | Butyryl-ACP (n-C4:0ACP) + H+ + Malonyl-[acyl-carrier protein] => 3-Oxohexanoyl-[acyl-carrier protein] + Acyl carrier protein + CO2 | cytosol | 2.3.1.86 | WP_093312817.1 or WP_093312824.1 | -
3-oxoacyl-[acyl-carrier-protein] reductase (n-C6:0) | 3-Oxohexanoyl-[acyl-carrier protein] + H+ + NADPH <=> (R)-3-Hydroxyhexanoyl-[acyl-carrier protein] + NADP+ | cytosol | 2.3.1.86 | WP_093312820.1 | -
3-hydroxyacyl-[acyl-carrier-protein] dehydratase (n-C6:0) | (R)-3-Hydroxyhexanoyl-[acyl-carrier protein] => H2O + Trans-Hex-2-enoyl-[acyl-carrier protein] | cytosol | 4.2.1.59 | WP_093312825.1 | -
Enoyl-[acyl-carrier-protein] reductase (NADH) (n-C6:0) | H+ + NADH + Trans-Hex-2-enoyl-[acyl-carrier protein] => Hexanoyl-ACP (n-C6:0ACP) + NAD+ | cytosol | 2.3.1.- | WP_093312822.1 | -
3-oxoacyl-[acyl-carrier-protein] synthase (n-C8:0) | H+ + Hexanoyl-ACP (n-C6:0ACP) + Malonyl-[acyl-carrier protein] => 3-Oxooctanoyl-[acyl-carrier protein] + Acyl carrier protein + CO2 | cytosol | 2.3.1.86 | WP_093312817.1 or WP_093312824.1 | -
3-oxoacyl-[acyl-carrier-protein] reductase (n-C8:0) | 3-Oxooctanoyl-[acyl-carrier protein] + H+ + NADPH <=> (R)-3-Hydroxyoctanoyl-[acyl-carrier protein] + NADP+ | cytosol | 2.3.1.86 | WP_093312820.1 | -
3-hydroxyacyl-[acyl-carrier-protein] dehydratase (n-C8:0) | (R)-3-Hydroxyoctanoyl-[acyl-carrier protein] => H2O + Trans-Oct-2-enoyl-[acyl-carrier protein] | cytosol | 4.2.1.59 | WP_093312825.1 | -
Enoyl-[acyl-carrier-protein] reductase (NADH) (n-C8:0) | H+ + NADH + Trans-Oct-2-enoyl-[acyl-carrier protein] => NAD+ + Octanoyl-ACP (n-C8:0ACP) | cytosol | 2.3.1.- | WP_093312822.1 | -
3-oxoacyl-[acyl-carrier-protein] synthase (n-C10:0) | H+ + Malonyl-[acyl-carrier protein] + Octanoyl-ACP (n-C8:0ACP) => 3-Oxodecanoyl-[acyl-carrier protein] + Acyl carrier protein + CO2 | cytosol | 2.3.1.86 | WP_093312817.1 or WP_093312824.1 | -
3-oxoacyl-[acyl-carrier-protein] reductase (n-C10:0) | 3-Oxodecanoyl-[acyl-carrier protein] + H+ + NADPH <=> (R)-3-Hydroxydecanoyl-[acyl-carrier protein] + NADP+ | cytosol | 2.3.1.86 | WP_093312820.1 | -
3-hydroxyacyl-[acyl-carrier-protein] dehydratase (n-C10:0) | (R)-3-Hydroxydecanoyl-[acyl-carrier protein] => H2O + Trans-Dec-2-enoyl-[acyl-carrier protein] | cytosol | 4.2.1.59 | WP_093312825.1 | -
Enoyl-[acyl-carrier-protein] reductase (NADH) (n-C10:0) | H+ + NADH + Trans-Dec-2-enoyl-[acyl-carrier protein] => Decanoyl-ACP (n-C10:0ACP) + NAD+ | cytosol | 2.3.1.- | WP_093312822.1 | -
3-oxoacyl-[acyl-carrier-protein] synthase (n-C12:0) | Decanoyl-ACP (n-C10:0ACP) + H+ + Malonyl-[acyl-carrier protein] => 3-Oxododecanoyl-[acyl-carrier protein] + Acyl carrier protein + CO2 | cytosol | 2.3.1.86 | WP_093312817.1 or WP_093312824.1 | -
3-oxoacyl-[acyl-carrier-protein] reductase (n-C12:0) | 3-Oxododecanoyl-[acyl-carrier protein] + H+ + NADPH <=> (R)-3-Hydroxydodecanoyl-[acyl-carrier protein] + NADP+ | cytosol | 2.3.1.86 | WP_093312820.1 | -
3-hydroxyacyl-[acyl-carrier-protein] dehydratase (n-C12:0) | (R)-3-Hydroxydodecanoyl-[acyl-carrier protein] => H2O + Trans-Dodec-2-enoyl-[acyl-carrier protein] | cytosol | 4.2.1.59 | WP_093312825.1 | -
Enoyl-[acyl-carrier-protein] reductase (NADH) (n-C12:0) | H+ + NADH + Trans-Dodec-2-enoyl-[acyl-carrier protein] => Dodecanoyl-ACP (n-C12:0ACP) + NAD+ | cytosol | 2.3.1.- | WP_093312822.1 | -
3-oxoacyl-[acyl-carrier-protein] synthase (n-C14:0) | Dodecanoyl-ACP (n-C12:0ACP) + H+ + Malonyl-[acyl-carrier protein] => 3-Oxotetradecanoyl-[acyl-carrier protein] + Acyl carrier protein + CO2 | cytosol | 2.3.1.86 | WP_093312817.1 or WP_093312824.1 | -
3-oxoacyl-[acyl-carrier-protein] reductase (n-C14:0) | 3-Oxotetradecanoyl-[acyl-carrier protein] + H+ + NADPH <=> (R)-3-Hydroxytetradecanoyl-[acyl-carrier protein] + NADP+ | cytosol | 2.3.1.86 | WP_093312820.1 | -
3-hydroxyacyl-[acyl-carrier-protein] dehydratase (n-C14:0) | (R)-3-Hydroxytetradecanoyl-[acyl-carrier protein] => H2O + Trans-Tetradec-2-enoyl-[acyl-carrier protein] | cytosol | 4.2.1.59 | WP_093312825.1 | -
Enoyl-[acyl-carrier-protein] reductase (NADH) (n-C14:0) | H+ + NADH + Trans-Tetradec-2-enoyl-[acyl-carrier protein] => Myristoyl-ACP (n-C14:0ACP) + NAD+ | cytosol | 2.3.1.- | WP_093312822.1 | -
3-oxoacyl-[acyl-carrier-protein] synthase (n-C16:0) | H+ + Malonyl-[acyl-carrier protein] + Myristoyl-ACP (n-C14:0ACP) => 3-Oxohexadecanoyl-[acyl-carrier protein] + Acyl carrier protein + CO2 | cytosol | 2.3.1.86 | WP_093312817.1 or WP_093312824.1 | -
3-oxoacyl-[acyl-carrier-protein] reductase (n-C16:0) | 3-Oxohexadecanoyl-[acyl-carrier protein] + H+ + NADPH <=> R-3-hydroxypalmitoyl-[acyl-carrier protein] + NADP+ | cytosol | 2.3.1.86 | WP_093312820.1 | -
3-hydroxyacyl-[acyl-carrier-protein] dehydratase (n-C16:0) | R-3-hydroxypalmitoyl-[acyl-carrier protein] => H2O + Trans-Hexadec-2-enoyl-[acyl-carrier protein] | cytosol | 4.2.1.59 | WP_093312825.1 | -
Enoyl-[acyl-carrier-protein] reductase (NADH) (n-C16:0) | H+ + NADH + Trans-Hexadec-2-enoyl-[acyl-carrier protein] => NAD+ + Palmitoyl-ACP (n-C16:0ACP) | cytosol | 1.3.1.9 | WP_093312822.1 | -
3-oxoacyl-[acyl-carrier-protein] synthase (n-C18:0) | H+ + Malonyl-[acyl-carrier protein] + Palmitoyl-ACP (n-C16:0ACP) => 3-Oxooctadecanoyl-[acyl-carrier protein] + Acyl carrier protein + CO2 | cytosol | 2.3.1.41 | WP_093312817.1 or WP_093312824.1 | -
3-oxoacyl-[acyl-carrier-protein] reductase (n-C18:0) | 3-Oxooctadecanoyl-[acyl-carrier protein] + H+ + NADPH <=> (R)-3-Hydroxyoctadecanoyl-[acyl-carrier protein] + NADP+ | cytosol | 1.1.1.100 | WP_093312820.1 | -
3-hydroxyacyl-[acyl-carrier-protein] dehydratase (n-C18:0) | (R)-3-Hydroxyoctadecanoyl-[acyl-carrier protein] => H2O + Trans-octadec-2-enoyl-[acyl-carrier protein] | cytosol | 4.2.1.61 | WP_093312825.1 | -
Enoyl-[acyl-carrier-protein] reductase (NADH) (n-C18:0) | H+ + NADH + Trans-octadec-2-enoyl-[acyl-carrier protein] => NAD+ + Octadecanoyl-ACP (n-C18:0ACP) | cytosol | 1.3.1.9 | WP_093312822.1 | -
Acyl-[acyl-carrier-protein] synthetase  (n-C18:1) | Acyl carrier protein + ATP + Octadecenoate (n-C18:1) => AMP + Cis-octadec-11-enoyl-[acyl-carrier protein] (n-C18:1) + Diphosphate | cytosol | - | - | -
Acyl-[acyl-carrier-protein] synthetase  (n-C18:0) | Acyl carrier protein + ATP + Octadecanoate (n-C18:0) => AMP + Octadecanoyl-ACP (n-C18:0ACP) + Diphosphate | cytosol | 6.2.1.20 | - | -
Acyl-[acyl-carrier-protein] synthetase  (n-C12:0) | Acyl carrier protein + ATP + Dodecanoate (n-C12:0) => AMP + Dodecanoyl-ACP (n-C12:0ACP) + Diphosphate | cytosol | 6.2.1. | - | -
Trans-2-decenoyl-ACP isomerase | Trans-Dec-2-enoyl-[acyl-carrier protein] <=> Cis-dec-3-enoyl-[acyl-carrier protein] (n-C10:1) | cytosol | - | - | -
3-oxoacyl-[acyl-carrier-protein] synthase (n-C12:1) | Cis-dec-3-enoyl-[acyl-carrier protein] (n-C10:1) + H+ + Malonyl-[acyl-carrier protein] => 3-oxo-cis-dodec-5-enoyl-[acyl-carrier protein] + Acyl carrier protein + CO2 | cytosol | 2.3.1.41 | WP_093312817.1 or WP_093312824.1 | -
3-oxoacyl-[acyl-carrier-protein] reductase (n-C12:1) | 3-oxo-cis-dodec-5-enoyl-[acyl-carrier protein] + H+ + NADPH => (R)-3-hydroxy-cis-dodec-5-enoyl-[acyl-carrier protein] + NADP+ | cytosol | 1.1.1.100 | WP_093312820.1 | -
3-hydroxyacyl-[acyl-carrier-protein] dehydratase (n-C12:1) | (R)-3-hydroxy-cis-dodec-5-enoyl-[acyl-carrier protein] => H2O + Trans-3-cis-5-dodecenoyl-[acyl-carrier protein] | cytosol | 4.2.1.61 | WP_093312825.1 | -
Enoyl-[acyl-carrier-protein] reductase (NADH) (n-C12:1) | H+ + NADH + Trans-3-cis-5-dodecenoyl-[acyl-carrier protein] => Cis-dodec-5-enoyl-[acyl-carrier protein] (n-C12:1) + NAD+ | cytosol | 1.3.1.9 | WP_093312822.1 | -
3-oxoacyl-[acyl-carrier-protein] synthase (n-C14:1) | Cis-dodec-5-enoyl-[acyl-carrier protein] (n-C12:1) + H+ + Malonyl-[acyl-carrier protein] => 3-oxo-cis-myristol-7-eoyl-[acyl-carrier protein] + Acyl carrier protein + CO2 | cytosol | 2.3.1.41 | WP_093312817.1 or WP_093312824.1 | -
3-oxoacyl-[acyl-carrier-protein] reductase (n-C14:1) | 3-oxo-cis-myristol-7-eoyl-[acyl-carrier protein] + H+ + NADPH => (R)-3-hydroxy-cis-myristol-7-eoyl-[acyl-carrier protein] + NADP+ | cytosol | 1.1.1.100 | WP_093312820.1 | -
3-hydroxyacyl-[acyl-carrier-protein] dehydratase (n-C14:1) | (R)-3-hydroxy-cis-myristol-7-eoyl-[acyl-carrier protein] => H2O + Trans-3-cis-7-myristoleoyl-[acyl-carrier protein] | cytosol | 4.2.1.61 | WP_093312825.1 | -
Enoyl-[acyl-carrier-protein] reductase (NADH) (n-C14:1) | H+ + NADH + Trans-3-cis-7-myristoleoyl-[acyl-carrier protein] => NAD+ + Cis-tetradec-7-enoyl-[acyl-carrier protein] (n-C14:1) | cytosol | 1.3.1.9 | WP_093312822.1 | -
3-oxoacyl-[acyl-carrier-protein] synthase (n-C16:1) | H+ + Malonyl-[acyl-carrier protein] + Cis-tetradec-7-enoyl-[acyl-carrier protein] (n-C14:1) => 3-oxo-cis-palm-9-eoyl-[acyl-carrier protein] + Acyl carrier protein + CO2 | cytosol | 2.3.1.41 | WP_093312817.1 or WP_093312824.1 | -
3-oxoacyl-[acyl-carrier-protein] reductase (n-C16:1) | 3-oxo-cis-palm-9-eoyl-[acyl-carrier protein] + H+ + NADPH => (R)-3-hydroxy-cis-palm-9-eoyl-[acyl-carrier protein] + NADP+ | cytosol | 1.1.1.100 | WP_093312820.1 | -
3-hydroxyacyl-[acyl-carrier-protein] dehydratase (n-C16:1) | (R)-3-hydroxy-cis-palm-9-eoyl-[acyl-carrier protein] => H2O + Trans-3-cis-9-palmitoleoyl-[acyl-carrier protein] | cytosol | 4.2.1.61 | WP_093312825.1 | -
Enoyl-[acyl-carrier-protein] reductase (NADH) (n-C16:1) | H+ + NADH + Trans-3-cis-9-palmitoleoyl-[acyl-carrier protein] => Cis-hexadec-9-enoyl-[acyl-carrier protein] (n-C16:1) + NAD+ | cytosol | 1.3.1.9 | WP_093312822.1 | -
3-oxoacyl-[acyl-carrier-protein] synthase (n-C18:1) | H+ + Cis-hexadec-9-enoyl-[acyl-carrier protein] (n-C16:1) + Malonyl-[acyl-carrier protein] => 3-oxo-cis-vacc-11-enoyl-[acyl-carrier protein] + Acyl carrier protein + CO2 | cytosol | 2.3.1.179 | WP_093312817.1 or WP_093312824.1 | -
3-oxoacyl-[acyl-carrier-protein] reductase (n-C18:1) | 3-oxo-cis-vacc-11-enoyl-[acyl-carrier protein] + H+ + NADPH => (R)-3-hydroxy-cis-vacc-11-enoyl-[acyl-carrier protein] + NADP+ | cytosol | 1.1.1.100 | WP_093312820.1 | -
3-hydroxyacyl-[acyl-carrier-protein] dehydratase (n-C18:1) | (R)-3-hydroxy-cis-vacc-11-enoyl-[acyl-carrier protein] => H2O + Trans-3-cis-11-vacceoyl-[acyl-carrier protein] | cytosol | 4.2.1.61 | WP_093312825.1 | -
Enoyl-[acyl-carrier-protein] reductase (NADH) (n-C18:1) | H+ + NADH + Trans-3-cis-11-vacceoyl-[acyl-carrier protein] => NAD+ + Cis-octadec-11-enoyl-[acyl-carrier protein] (n-C18:1) | cytosol | 1.3.1.9 | WP_093312822.1 | -
D-alanine-D-alanine ligase (reversible) | 2 D-Alanine + ATP <=> ADP + D-Alanyl-D-alanine + H+ + Phosphate | cytosol | 6.3.2.4 | WP_093311616.1 | -
UDP-N-acetylmuramoyl-L-alanyl-D-glutamyl-meso-2,6-diaminopimeloyl-D-alanyl-D-alanine synthetase | D-Alanyl-D-alanine + ATP + UDP-N-acetylmuramoyl-L-alanyl-D-gamma-glutamyl-meso-2,6-diaminopimelate => ADP + H+ + Phosphate + UDP-N-acetylmuramoyl-L-alanyl-D-glutamyl-meso-2,6-diaminopimeloyl-D-alanyl-D-alanine | cytosol | 6.3.2.10 | WP_093310733.1 | -
Phospho-N-acetylmuramoyl-pentapeptide-transferase (meso-2,6-diaminopimelate) | Undecaprenyl phosphate + UDP-N-acetylmuramoyl-L-alanyl-D-glutamyl-meso-2,6-diaminopimeloyl-D-alanyl-D-alanine => Undecaprenyl-diphospho-N-acetylmuramoyl-L-alanyl-D-glutamyl-meso-2,6-diaminopimeloyl-D-alanyl-D-alanine + UMP | cytosol | 2.7.8.13 | WP_093310731.1 | -
UDP-N-acetylglucosamine-N-acetylmuramyl-(pentapeptide)pyrophosphoryl-undecaprenol N-acetylglucosamine transferase | UDP-N-acetyl-D-glucosamine + Undecaprenyl-diphospho-N-acetylmuramoyl-L-alanyl-D-glutamyl-meso-2,6-diaminopimeloyl-D-alanyl-D-alanine => H+ + Undecaprenyl-diphospho-N-acetylmuramoyl-(N-acetylglucosamine)-L-ala-D-glu-meso-2,6-diaminopimeloyl-D-ala-D-ala + UDP | cytosol | 2.4.1.227 | WP_093310726.1 | -
PBP substrate translocator | Undecaprenyl-diphospho-N-acetylmuramoyl-(N-acetylglucosamine)-L-ala-D-glu-meso-2,6-diaminopimeloyl-D-ala-D-ala [cytosol] <=> Undecaprenyl-diphospho-N-acetylmuramoyl-(N-acetylglucosamine)-L-ala-D-glu-meso-2,6-diaminopimeloyl-D-ala-D-ala [extracellular space] | several | - | WP_093310721.1 | -
Murein polymerizing transglycosylase 2 (three linked units) | Two linked disacharide pentapeptide murein units (uncrosslinked, middle of chain) + Undecaprenyl-diphospho-N-acetylmuramoyl-(N-acetylglucosamine)-L-ala-D-glu-meso-2,6-diaminopimeloyl-D-ala-D-ala => H+ + Three linked disacharide pentapeptide murein units (uncrosslinked, middle of chain) + Undecaprenyl diphosphate | extracellular space | - | WP_093313002.1 | -
Murein crosslinking transpeptidase 1A:(A2pm->D-ala) (periplasm) | Three linked disacharide pentapeptide murein units (uncrosslinked, middle of chain) => 2 D-Alanine + Three disacharide linked murein units (pentapeptide crosslinked tetrapeptide (A2pm->D-ala) tetrapeptide corsslinked tetrapeptide (A2pm->D-ala)) (middle of chain) | extracellular space | - | WP_093313002.1 or WP_093313042.1 | -
Murein D,D-carboxypeptidase (murein5px4px4p) (periplasm) | H2O + Three disacharide linked murein units (pentapeptide crosslinked tetrapeptide (A2pm->D-ala) tetrapeptide corsslinked tetrapeptide (A2pm->D-ala)) (middle of chain) => D-Alanine + Three disacharide linked murein units (tetrapeptide crosslinked tetrapeptide (A2pm->D-ala) & tetrapeptide corsslinked tetrapeptide (A2pm->D-ala)) (middle of chain) | extracellular space | 3.4.16.4 | WP_093313074.1 | -
Murein polymerizing transglycosylase | 2 Undecaprenyl-diphospho-N-acetylmuramoyl-(N-acetylglucosamine)-L-ala-D-glu-meso-2,6-diaminopimeloyl-D-ala-D-ala => 2 H+ + Two linked disacharide pentapeptide murein units (uncrosslinked, middle of chain) + 2 Undecaprenyl diphosphate | extracellular space | - | WP_093313002.1 | -
Murein crosslinking transpeptidase 1A:(A2pm->D-ala) (periplasm) | Two linked disacharide pentapeptide murein units (uncrosslinked, middle of chain) => D-Alanine + Two disacharide linked murein units, pentapeptide crosslinked tetrapeptide (A2pm->D-ala) (middle of chain) | extracellular space | - | WP_093313002.1 or WP_093313042.1 | -
Murein D,D-carboxypeptidase (murein5px4p) (periplasm) | H2O + Two disacharide linked murein units, pentapeptide crosslinked tetrapeptide (A2pm->D-ala) (middle of chain) => D-Alanine + Two disacharide linked murein units, tetrapeptide corsslinked tetrapeptide (A2pm->D-ala) (middle of chain) | extracellular space | 3.4.16.4 | WP_093313074.1 | -
Murein crosslinking transpeptidase 1B:(A2pm->A2pm) (periplasm) | Two linked disacharide pentapeptide murein units (uncrosslinked, middle of chain) => D-Alanyl-D-alanine + Two disacharide linked murein units, pentapeptide corsslinked tripeptide (A2pm->A2pm) (middle of chain) | extracellular space | - | WP_093313002.1 | -
Murein D,D-carboxypeptidase (murein5p5p) (periplasm) | H2O + Two linked disacharide pentapeptide murein units (uncrosslinked, middle of chain) => D-Alanine + Two linked disacharide pentapeptide and tetrapeptide murein units (uncrosslinked, middle of chain) | extracellular space | 3.4.16.4 | WP_093313074.1 | -
Murein D,D-carboxypeptidase (murein5p4p) (periplasm) | H2O + Two linked disacharide pentapeptide and tetrapeptide murein units (uncrosslinked, middle of chain) => D-Alanine + Two linked disacharide tetrapeptide murein units (uncrosslinked, middle of chain) | extracellular space | 3.4.16.4 | WP_093313074.1 | -
Ethanolamine ammonia-lyase | Ethanolamine => Acetaldehyde + Ammonium | cytosol | 4.3.1.7 | WP_093312214.1 and WP_093312216.1 | -
Fatty-acid-CoA thioesterase (hexanoate) | H2O + Hexanoyl-CoA (n-C6:0CoA) => CoA + H+ + Hexanoate (n-C6:0) | cytosol | - | - | -
Fatty-acid-CoA ligase (tetradecenoate transport via vectoral Co-A coupling) | ATP [cytosol] + CoA [cytosol] + H+ [periplasm] + Tetradecenoate (n-C14:1) [periplasm] => AMP [cytosol] + H+ [cytosol] + Diphosphate [cytosol] + Tetradecenoyl-CoA (n-C14:1CoA) [cytosol] | several | - | - | -
Fatty-acid-CoA thioesterase (tetradecenoate) | H2O + Tetradecenoyl-CoA (n-C14:1CoA) => CoA + H+ + Tetradecenoate (n-C14:1) | cytosol | - | - | -
Fatty-acid-CoA ligase (hexadecenoate transport via vectoral Co-A coupling) | ATP [cytosol] + CoA [cytosol] + H+ [periplasm] + Hexadecenoate (n-C16:1) [periplasm] => AMP [cytosol] + H+ [cytosol] + Hexadecenoyl-CoA (n-C16:1CoA) [cytosol] + Diphosphate [cytosol] | several | - | - | -
Fatty-acid-CoA thioesterase (hexadecenoate) | H2O + Hexadecenoyl-CoA (n-C16:1CoA) => CoA + H+ + Hexadecenoate (n-C16:1) | cytosol | - | - | -
Glucosamine-1-phosphate N-acetyltransferase | Acetyl-CoA + D-Glucosamine 1-phosphate => N-Acetyl-D-glucosamine 1-phosphate + CoA + H+ | cytosol | 2.3.1.157 | WP_093313990.1 | -
UDP-N-acetylglucosamine diphosphorylase | N-Acetyl-D-glucosamine 1-phosphate + H+ + UTP => Diphosphate + UDP-N-acetyl-D-glucosamine | cytosol | 2.7.7.23 | WP_093313990.1 | -
UDP-N-acetylglucosamine 1-carboxyvinyltransferase | Phosphoenolpyruvate + UDP-N-acetyl-D-glucosamine => Phosphate + UDP-N-acetyl-3-O-(1-carboxyvinyl)-D-glucosamine | cytosol | 2.5.1.7 | WP_093314929.1 | -
UDP-N-acetylenolpyruvoylglucosamine reductase | H+ + NADPH + UDP-N-acetyl-3-O-(1-carboxyvinyl)-D-glucosamine => NADP+ + UDP-N-acetylmuramate | cytosol | 1.3.1.98 | WP_093310977.1 | -
UDP-N-acetylmuramoyl-L-alanine synthetase | L-Alanine + ATP + UDP-N-acetylmuramate => ADP + H+ + Phosphate + UDP-N-acetylmuramoyl-L-alanine | cytosol | 6.3.2.8 | WP_093313996.1 | -
UDP-N-acetylmuramoyl-L-alanyl-D-glutamate synthetase | ATP + D-Glutamate + UDP-N-acetylmuramoyl-L-alanine => ADP + H+ + Phosphate + UDP-N-acetylmuramoyl-L-alanyl-D-glutamate | cytosol | 6.3.2.9 | WP_093311458.1 | -
UDP-N-acetylmuramoyl-L-alanyl-D-glutamyl-meso-2,6-diaminopimelate synthetase | Meso-2,6-Diaminoheptanedioate + ATP + UDP-N-acetylmuramoyl-L-alanyl-D-glutamate => ADP + H+ + Phosphate + UDP-N-acetylmuramoyl-L-alanyl-D-gamma-glutamyl-meso-2,6-diaminopimelate | cytosol | 6.3.2.13 | WP_093310736.1 | -
Alpha-D-glucose cytidylyltransferase | CTP + D-Glucose 1-phosphate + H+ <=> Diphosphate + CDP-glucose | cytosol | 2.7.7.33 | - | -
CDP glucose 4 6 dehydratase | CDP-glucose => H2O + CDP-4-dehydro-6-deoxy-D-glucose | cytosol | 4.2.1.45 | - | -
CDP 4 dehydro 6 deoxyglucose reductase | H+ + NADH + CDP-4-dehydro-6-deoxy-D-glucose => H2O + NAD+ + CDP-4-dehydro-3-6-dideoxy-D-glucose | cytosol | - | - | -
CDP abequose synthase | H+ + NADH + CDP-4-dehydro-3-6-dideoxy-D-glucose => NAD+ + CDP-abequose | cytosol | - | - | -
Abequosyl transferase | CDP-abequose + Undecaprenyl diphosphate galactose-rhamnose-mannose => CDP + H+ + Undecaprenyl diphosphate galactose-rhamnose-mannose-abequose | cytosol | - | - | -
O-antigen Acetyl-Transferase | Acetyl-CoA + Undecaprenyl diphosphate galactose-rhamnose-mannose-abequose => CoA + Undecaprenyl diphosphate galactose-rhamnose-mannose-abequose-acetyl | cytosol | - | - | -
Glucose-1-phosphate thymidylyltransferase | DTTP + D-Glucose 1-phosphate + H+ => DTDPglucose + Diphosphate | cytosol | 2.7.7.24 | WP_093313899.1 or WP_093313903.1 | -
DTDPglucose 4,6-dehydratase | DTDPglucose => DTDP-4-dehydro-6-deoxy-D-glucose + H2O | cytosol | 4.2.1.46 | WP_093313897.1 or WP_093313901.1 | -
DTDP-4-dehydrorhamnose 3,5-epimerase | DTDP-4-dehydro-6-deoxy-D-glucose => DTDP-4-dehydro-6-deoxy-L-mannose | cytosol | 5.1.3.13 | WP_093313859.1 | -
DTDP-4-dehydrorhamnose reductase | DTDP-4-dehydro-6-deoxy-L-mannose + H+ + NADPH => DTDP-L-rhamnose + NADP+ | cytosol | 1.1.1.133 | WP_093313861.1 | -
Rhamnosyl transferase | DTDP-L-rhamnose + Undecaprenyl diphosphate galactose => DTDP + H+ + Undecaprenyl diphosphate galactose-rhamnose | cytosol | - | - | -
Mannosyl transferase | GDP-D-mannose + Undecaprenyl diphosphate galactose-rhamnose => GDP + H+ + Undecaprenyl diphosphate galactose-rhamnose-mannose | cytosol | - | - | -
UTP-glucose-1-phosphate uridylyltransferase (irreversible) | D-Glucose 1-phosphate + H+ + UTP => Diphosphate + UDPglucose | cytosol | 2.7.7.9 | WP_093312695.1 | -
Glutamine-fructose-6-phosphate transaminase | D-Fructose 6-phosphate + L-Glutamine => D-Glucosamine 6-phosphate + L-Glutamate | cytosol | 2.6.1.16 | WP_093310462.1 | -
Phosphoglucosamine mutase | D-Glucosamine 1-phosphate <=> D-Glucosamine 6-phosphate | cytosol | 5.4.2.10 | WP_093310463.1 | -
Glutamate racemase | D-Glutamate <=> L-Glutamate | cytosol | 5.1.1.3 | WP_093310841.1 | -
Mannose-1-phosphate guanylyltransferase (GDP) | GDP + H+ + D-Mannose 1-phosphate => GDP-D-mannose + Phosphate | cytosol | 2.7.7.22 | - | -
Murein D,D-carboxypeptidase (murein5p3p) (periplasm) | H2O + Two linked disacharide pentapeptide and tripeptide murein units (uncrosslinked, middle of chain) => D-Alanine + Two linked disacharide tetrapeptide and tripeptide murein units (uncrosslinked, middle of chain) | extracellular space | 3.4.16.4 | WP_093313074.1 | -
Undecaprenyl-diphosphatase | H2O + Undecaprenyl diphosphate => H+ + Phosphate + Undecaprenyl phosphate | cytosol | - | WP_093314627.1 or WP_093315409.1 | -
Undecaprenol-phosphate galactosephosphotransferase | 2 H+ + Undecaprenyl phosphate + UDPgalactose => UMP + Undecaprenyl diphosphate galactose | cytosol | - | - | -

Genes: WP_093312825.1, WP_093312820.1, WP_093312817.1, WP_093312824.1, WP_093311616.1, WP_093312822.1, WP_093312214.1, WP_093312216.1, WP_093313990.1, WP_093313899.1, WP_093313903.1, WP_093312695.1, WP_093310462.1, WP_093310841.1, WP_093313002.1, WP_093313042.1, WP_093313074.1, WP_093310731.1, WP_093310463.1, WP_093313859.1, WP_093313861.1, WP_093313897.1, WP_093313901.1, WP_093310736.1, WP_093310721.1, WP_093314929.1, WP_093310726.1, WP_093311458.1, WP_093313996.1, WP_093310977.1, WP_093314627.1, WP_093315409.1, WP_093310733.1